A KEGG organism pathway
Organism: Collimonas pratensis (Prokaryotes > Bacteria > Betaproteobacteria > Collimonas)
Projected from a reference pathway through KEGG orthologs, so not all of it need apply to this organism.

## Reaction sequence 1 (genes listed for only part of it)
1. Sulfur-carrier protein => Adenylyl-[sulfur-carrier protein]. Reaction R07459. No gene is listed for this step.
2. Adenylyl-[sulfur-carrier protein] => Thiocarboxy-[sulfur-carrier protein]. Reaction R07461. No gene is listed for this step.
3. New starting compound: L-Tyrosine => Iminoglycine. Reaction R10246. No gene is listed for this step.
4. 1-Deoxy-D-xylulose 5-phosphate + Iminoglycine + Thiocarboxy-[sulfur-carrier protein] => 2-[(2R,5Z)-2-Carboxy-4-methylthiazol-5(2H)-ylidene]ethyl phosphate. 1-Deoxy-D-xylulose 5-phosphate + Iminoglycine + Thiocarboxy-[sulfur-carrier protein] <=> 2-[(2R,5Z)-2-Carboxy-4-methylthiazol-5(2H)-ylidene]ethyl phosphate + Sulfur-carrier protein + 2 H2O (R10247, EC 2.8.1.10). Catalysed by thiazole synthase: thiG (CPter91_0835).
5. 2-[(2R,5Z)-2-Carboxy-4-methylthiazol-5(2H)-ylidene]ethyl phosphate => 2-(2-Carboxy-4-methylthiazol-5-yl)ethyl phosphate. Reaction R09977. No gene is listed for this step.
6. New starting compound: Aminoimidazole ribotide => 4-Amino-2-methyl-5-(phosphooxymethyl)pyrimidine. Aminoimidazole ribotide + S-Adenosyl-L-methionine <=> 4-Amino-2-methyl-5-(phosphooxymethyl)pyrimidine + 5'-Deoxyadenosine + L-Methionine + Formate + CO (R03472, EC 4.1.99.17). Catalysed by phosphomethylpyrimidine synthase: thiC (CPter91_0833).
7. 4-Amino-2-methyl-5-(phosphooxymethyl)pyrimidine => 4-Amino-5-hydroxymethyl-2-methylpyrimidine diphosphate. ATP + 4-Amino-2-methyl-5-(phosphooxymethyl)pyrimidine <=> ADP + 4-Amino-5-hydroxymethyl-2-methylpyrimidine diphosphate (R04509, EC 2.7.4.7). Catalysed by hydroxymethylpyrimidine/phosphomethylpyrimidine kinase: CPter91_0836, CPter91_0916.
8. 4-Amino-5-hydroxymethyl-2-methylpyrimidine diphosphate + 2-(2-Carboxy-4-methylthiazol-5-yl)ethyl phosphate => Thiamin monophosphate. 4-Amino-5-hydroxymethyl-2-methylpyrimidine diphosphate + 2-(2-Carboxy-4-methylthiazol-5-yl)ethyl phosphate <=> Thiamin monophosphate + Diphosphate + CO2 (R10712, EC 2.5.1.3). Catalysed by thiamine-phosphate pyrophosphorylase: thiE (CPter91_0837).
9. Thiamin monophosphate => Thiamin diphosphate. ATP + Thiamin monophosphate <=> ADP + Thiamin diphosphate (R00617, EC 2.7.4.16). Catalysed by thiamine-monophosphate kinase: thiL (CPter91_4535).

## Reaction sequence 2 (genes listed for only part of it)
1. 5-(2-Hydroxyethyl)-4-methylthiazole => 4-Methyl-5-(2-phosphooxyethyl)thiazole. Reaction R04448. No gene is listed for this step.
2. New starting compound: 4-Amino-5-hydroxymethyl-2-methylpyrimidine => 4-Amino-2-methyl-5-(phosphooxymethyl)pyrimidine. ATP + 4-Amino-5-hydroxymethyl-2-methylpyrimidine <=> ADP + 4-Amino-2-methyl-5-(phosphooxymethyl)pyrimidine (R03471, EC 2.7.1.49). Catalysed by hydroxymethylpyrimidine/phosphomethylpyrimidine kinase: CPter91_0836, CPter91_0916.
3. 4-Amino-2-methyl-5-(phosphooxymethyl)pyrimidine => 4-Amino-5-hydroxymethyl-2-methylpyrimidine diphosphate. Reaction R04509 (CPter91_0836, CPter91_0916), as in step 7 of reaction sequence 1.
4. 4-Amino-5-hydroxymethyl-2-methylpyrimidine diphosphate + 4-Methyl-5-(2-phosphooxyethyl)thiazole => Thiamin monophosphate. 4-Amino-5-hydroxymethyl-2-methylpyrimidine diphosphate + 4-Methyl-5-(2-phosphooxyethyl)thiazole <=> Diphosphate + Thiamin monophosphate (R03223, EC 2.5.1.3). Catalysed by thiamine-phosphate pyrophosphorylase: thiE.

## Further reactions
* Thiamin monophosphate => Thiamine. Thiamin monophosphate + H2O <=> Thiamine + Orthophosphate (R02135, EC 3.1.3.1, 3.1.3.100). Catalysed by alkaline phosphatase: CPter91_4852, CPter91_4853; ribosome biogenesis GTPase / thiamine phosphate phosphatase: rsgA (CPter91_1249).
* Thiamin diphosphate => Thiamin monophosphate. Thiamin diphosphate + H2O <=> Thiamin monophosphate + Orthophosphate (R00615, EC 3.6.1.-). Catalysed by ribosome biogenesis GTPase / thiamine phosphate phosphatase: rsgA.
* Thiamin diphosphate => Thiamin triphosphate. Thiamin diphosphate + ADP <=> Thiamin triphosphate + AMP (R11319, EC 2.7.4.3). Catalysed by adenylate kinase: adk (CPter91_3854).
* D-Glyceraldehyde 3-phosphate + Pyruvate => 1-Deoxy-D-xylulose 5-phosphate. Pyruvate + D-Glyceraldehyde 3-phosphate <=> 1-Deoxy-D-xylulose 5-phosphate + CO2 (R05636, EC 2.2.1.7). Catalysed by 1-deoxy-D-xylulose-5-phosphate synthase: dxs (CPter91_0855).
* [Enzyme]-cysteine + L-Cysteine => [Enzyme]-S-sulfanylcysteine. [Enzyme]-cysteine + L-Cysteine <=> [Enzyme]-S-sulfanylcysteine + L-Alanine (R07460, EC 2.8.1.7). Catalysed by cysteine desulfurase: CPter91_0975, iscS (CPter91_1383), CPter91_5351.

This pathway is Thiamine metabolism - Collimonas pratensis.
KEGG pathway cpra00730
Class: Metabolism > Metabolism of cofactors and vitamins
